One subsystem of Haecon_GEMv0.1 (haecon-GEM), a genome-scale metabolic model of Haemonchus contortus: 8 reactions and 8 genes.

reaction | equation | compartment | EC | gene rule | PMID
MAR07197 | [protein] + serine -> [protein]-L-serine + H2O | cytosol | - | - | -
MAR07436 | [protein]-L-serine + UDP-N-acetyl-D-galactosamine -> H+ + Tn-antigen + UDP | Golgi apparatus | 2.4.1.41 | V3C99_000014 or V3C99_002443 or V3C99_002467 or V3C99_003035 or V3C99_009373 or V3C99_014928 or V3C99_015549 | -
MAR07438 | Tn-antigen + UDP-galactose -> H+ + T-antigen + UDP | Golgi apparatus | 2.4.1.122 | V3C99_001869 | -
MAR08256 | Tn-antigen + UDP-N-acetyl-D-galactosamine -> core 5 + H+ + UDP | Golgi apparatus | - | - | -
MAR08260 | Tn-antigen + UDP-N-acetyl-D-galactosamine -> core 7 + H+ + UDP | Golgi apparatus | - | - | -
MAR08261 | Tn-antigen + UDP-galactose -> core 8 + H+ + UDP | Golgi apparatus | - | - | -
MAR08258 | core 6 + UDP-galactose -> F1alpha + H+ + UDP | Golgi apparatus | - | - | -
Galnac Transferase, Golgi Apparatus | UDP-N-acetyl-D-galactosamine + Protein-Linked Serine Or Threonine Residue (O-Glycosylation Site) -> H+ + Tn-antigen + UDP | Golgi apparatus | 2.4.1.41 | V3C99_000014 or V3C99_002443 or V3C99_002467 or V3C99_003035 or V3C99_009373 or V3C99_014928 or V3C99_015549 | 10767557, 12417297, 12507512, 12634319, 15147861, 9765313

Subsystem: O-glycan metabolism